IMP biosynthesis via salvage pathway in Tessaracoccus lapidicaptus

Class: Purine metabolism. Proteins placed by automatic annotation (unreviewed entries).

Sub-pathway: IMP from hypoxanthine
Step 1 of 1: hypoxanthine phosphoribosyltransferase (EC 2.4.2.8). Genes: BCR15_13275 (A0A1C0AR07)
  IMP + diphosphate = hypoxanthine + 5-phospho-alpha-D-ribose 1-diphosphate [RHEA:17973]
  GMP + diphosphate = guanine + 5-phospho-alpha-D-ribose 1-diphosphate [RHEA:25424]
